Tyrosine metabolism - Microbacterium sp. No. 7
KEGG pathway mio00350
Organism: Microbacterium sp. No. 7 (Prokaryotes > Bacteria > Actinomycetota > Microbacterium)
Genes are placed on KEGG's reference pathway by orthology. The organism may not use every step.
Class: Metabolism > Amino acid metabolism

## Reactions
L-Tyrosine <=> 3-(4-Hydroxyphenyl)pyruvate. L-Tyrosine + 2-Oxoglutarate <=> 3-(4-Hydroxyphenyl)pyruvate + L-Glutamate (R00734, EC 2.6.1.1, 2.6.1.9). Catalysed by aspartate aminotransferase: AOA12_16030; histidinol-phosphate aminotransferase: AOA12_01855, AOA12_14365.
3,4-Dihydroxyphenylacetaldehyde => 3,4-Dihydroxyphenylacetate. 3,4-Dihydroxyphenylacetaldehyde + NAD+ + H2O <=> 3,4-Dihydroxyphenylacetate + NADH + H+ (R03300, EC 1.2.1.39). Catalysed by phenylacetaldehyde dehydrogenase: AOA12_00080, AOA12_04920, AOA12_05020.
Tyramine => 4-Hydroxyphenylacetaldehyde. Tyramine + H2O + Oxygen <=> 4-Hydroxyphenylacetaldehyde + Ammonia + Hydrogen peroxide (R02382, EC 1.4.3.21). Catalysed by primary-amine oxidase: AOA12_05855.
4-Hydroxyphenylacetaldehyde <=> 4-Hydroxyphenylacetate. 4-Hydroxyphenylacetaldehyde + NAD+ + H2O <=> 4-Hydroxyphenylacetate + NADH + H+ (R02695, EC 1.2.1.39). Catalysed by phenylacetaldehyde dehydrogenase: AOA12_00080, AOA12_04920, AOA12_05020.
2-Hydroxyhepta-2,4-dienedioate => 2,4-Dihydroxyhept-2-enedioate. 2-Hydroxyhepta-2,4-dienedioate + H2O <=> 2,4-Dihydroxyhept-2-enedioate (R06897, EC 4.2.1.-). Catalysed by 2-oxo-hept-3-ene-1,7-dioate hydratase: AOA12_16325.
2,4-Dihydroxyhept-2-enedioate => Succinate semialdehyde. Succinate semialdehyde + Pyruvate <=> 2,4-Dihydroxyhept-2-enedioate (R01647, EC 4.1.2.52). Catalysed by 4-hydroxy-2-oxoheptanedioate aldolase: AOA12_16320, AOA12_20275.
Succinate semialdehyde => Succinate. Succinate semialdehyde + NAD+ + H2O <=> Succinate + NADH + H+ (R00713, EC 1.2.1.16). Catalysed by succinate-semialdehyde dehydrogenase / glutarate-semialdehyde dehydrogenase: AOA12_15245, AOA12_16440, AOA12_18365, AOA12_19630.
Succinate semialdehyde => Succinate. Succinate semialdehyde + NADP+ + H2O <=> Succinate + NADPH + H+ (R00714, EC 1.2.1.16, 1.2.1.79). Catalysed by succinate-semialdehyde dehydrogenase / glutarate-semialdehyde dehydrogenase: AOA12_15245, AOA12_16440, AOA12_18365, AOA12_19630.
2-Oxohept-3-enedioate => 2,4-Dihydroxyhept-2-enedioate. 2-Oxohept-3-enedioate + H2O <=> 2,4-Dihydroxyhept-2-enedioate (R04132, EC 4.2.1.-). Catalysed by 2-oxo-hept-3-ene-1,7-dioate hydratase: AOA12_16325.
Dopamine => 3,4-Dihydroxyphenylacetaldehyde. Dopamine + H2O + Oxygen <=> 3,4-Dihydroxyphenylacetaldehyde + Ammonia + Hydrogen peroxide (R04300, EC 1.4.3.21). Catalysed by primary-amine oxidase: AOA12_05855.
3,4-Dihydroxyphenylethyleneglycol <=> 3,4-Dihydroxymandelaldehyde. 3,4-Dihydroxyphenylethyleneglycol + NAD+ <=> 3,4-Dihydroxymandelaldehyde + NADH + H+ (R04880, EC 1.1.1.1). Catalysed by S-(hydroxymethyl)glutathione dehydrogenase / alcohol dehydrogenase: AOA12_02660, AOA12_04870, AOA12_05035, AOA12_15250; alcohol dehydrogenase, propanol-preferring: AOA12_01610, AOA12_23165.
